Organism: Kozakia baliensis DSM 14400, genome GCF_001787335.1 (Alphaproteobacteria); 6 of 12 orthologous groups of one pathway present.

- RlmE, 23S rRNA U2552 (ribose-2'-O)-methylase RlmE/FtsJ (COG0293; EC 2.1.1.166): A0U89_RS04635 (WP_070403635.1, 267 aa)
- RlmH, 23S rRNA pseudoU1915 N3-methylase RlmH (COG1576; EC 2.1.1.177): A0U89_RS12330 (WP_070403333.1, 151 aa)
- RlmJ, 23S rRNA A2030 N6-methylase RlmJ (COG2961; EC 2.1.1.266): A0U89_RS03695 (WP_070402147.1, 275 aa)
- RlmL, 23S rRNA G2445 N2-methylase RlmL (COG0116; EC 2.1.1.173): A0U89_RS06335 (WP_070402529.1, 371 aa)
- RlmN, 23S rRNA A2503 and tRNA A37 adenine C2-methylase RlmN (COG0820; EC 2.1.1.192): A0U89_RS04600 (WP_070402272.1, 396 aa)
- RluA, 23S rRNA- or tRNA-specific pseudouridine synthase RluA (COG0564; EC 5.4.99.28;EC 5.4.99.29): A0U89_RS00030 (WP_070401652.1, 229 aa), A0U89_RS02915 (WP_029603870.1, 342 aa), A0U89_RS10415 (WP_070403069.1, 327 aa)
Not found in this genome: RlmF (COG3129), RlmK (COG1092), RlmM (COG2933), RlhA (COG0826), MrnC (COG1939), YhaM (COG3481)

Pathway or system: 23S rRNA modification.
